Cobalamine/B12 biosynthesis in Alkalihalophilus pseudofirmus OF4

Genome GCF_000005825.2 (Bacilli); 11 of 24 orthologous groups present.

- CysG, Uroporphyrinogen-III C-methyltransferase (COG0007; EC 2.1.1.107): BPOF4_RS06525 (WP_012958294.1, 492 aa), BPOF4_RS16960 (WP_012960452.1, 488 aa)
- CobB, Cobyrinic acid a,c-diamide synthase (COG1797; EC 6.3.5.9;EC6.3.5.11): BPOF4_RS12740 (WP_012959600.1, 462 aa)
- CobT2, Cobalamin biosynthesis cobaltochelatase CobT subunit (COG4547; EC 6.6.1.2): BPOF4_RS20065 (WP_012961085.1, 607 aa)
- PduO, Cob(II)alamin adenosyltransferase (COG2096; EC 2.5.1.17): BPOF4_RS07225 (WP_012958439.1, 199 aa)
- CobQ, Cobyric acid synthase (COG1492; EC 6.3.5.10): BPOF4_RS07205 (WP_012958435.1, 507 aa)
- CbiB, Cobalamin biosynthesis protein CobD/CbiB (COG1270; EC 6.3.1.10): BPOF4_RS07190 (WP_012958432.1, 319 aa)
- CobU, Adenosyl cobinamide kinase/adenosyl cobinamide phosphate guanylyltransferase (COG2087; EC 2.7.7.62;EC 2.7.1.156): BPOF4_RS07200 (WP_012958434.1, 199 aa), BPOF4_RS07220 (WP_012958438.1, 132 aa)
- CobS, Cobalamin synthase CobS (adenosylcobinamide-GDP ribazoletransferase) (COG0368; EC 2.7.8.26): BPOF4_RS07210 (WP_012958436.1, 261 aa)
- SirB, Sirohydrochlorin ferrochelatase (COG2138; EC 4.99.1.3): BPOF4_RS06530 (WP_012958295.1, 279 aa)
- CobT, NaMN:DMB phosphoribosyltransferase (COG2038; EC 2.4.2.21): BPOF4_RS10305 (WP_012959098.1, 346 aa)
- CbiZ, Adenosylcobinamide hydrolase (COG1865; EC 3.5.1.90): BPOF4_RS07185 (WP_012958431.1, 489 aa)
Not found in this genome: CobF (COG2243), CobJ (COG1010), CobM (COG2875), CobK (COG2099), CobL (COG2241), CobL (COG2242), CobH (COG2082), CobN (COG1429), BtuR (COG2109), CobY (COG2266), CbiK (COG4822), CbiG (COG2073), CbiD (COG1903)
